Organism: Bradyrhizobium australiense. Proteins placed by automatic annotation (unreviewed entries).

Sub-pathway: CMP-3-deoxy-D-manno-octulosonate from 3-deoxy-D-manno-octulosonate and CTP
Step 1 of 1: 3-deoxy-manno-octulosonate cytidylyltransferase (EC 2.7.7.38). Genes: kdsB (HCN58_19510, A0A7Y4LX11)
  3-deoxy-alpha-D-manno-oct-2-ulosonate + CTP = CMP-3-deoxy-beta-D-manno-octulosonate + diphosphate [RHEA:23448]

Pathway: CMP-3-deoxy-D-manno-octulosonate biosynthesis (nucleotide-sugar biosynthesis) in Bradyrhizobium australiense.
